# D-Amino acid metabolism - Leptolyngbya boryana
KEGG pathway lbo00470
Organism: Leptolyngbya boryana (Prokaryotes > Bacteria > Cyanobacteriota > Leptolyngbya)
Derived from the reference map by orthology, which does not show that the pathway is active here.
Class: Metabolism > Metabolism of other amino acids

Reactions
- L-Alanine <=> D-Alanine (R00401, EC 5.1.1.1). Catalysed by alanine racemase: LBWT_2960.
- D-Alanine => D-Alanyl-D-alanine. ATP + 2 D-Alanine <=> ADP + Orthophosphate + D-Alanyl-D-alanine (R01150, EC 6.3.2.4). Catalysed by D-alanine-D-alanine ligase: LBWT_21010.
- D-Glutamine => D-Glutamate. D-Glutamine + H2O <=> D-Glutamate + Ammonia (R01579, EC 3.5.1.2). Catalysed by glutaminase: LBWT_23650, LBWT_57830; phosphoribosylformylglycinamidine synthase subunit PurQ / glutaminase: LBWT_13750.
- D-Glutamate => UDP-N-acetylmuramoyl-L-alanyl-D-glutamate. ATP + UDP-N-acetylmuramoyl-L-alanine + D-Glutamate <=> ADP + Orthophosphate + UDP-N-acetylmuramoyl-L-alanyl-D-glutamate (R02783, EC 6.3.2.9). Catalysed by UDP-N-acetylmuramoylalanine--D-glutamate ligase: LBWT_33250.
- D-Glutamate => N-Acetyl-D-glutamate. D-Glutamate + Acetyl-CoA <=> N-Acetyl-D-glutamate + CoA (R13096, EC 2.3.1.-). Catalysed by D-glutamate N-acetyltransferase: LBWT_6650.
- N-Acetyl-D-glutamate <=> N-Acetyl-L-glutamate (R13097, EC 5.1.1.25). Catalysed by L-Ala-D/L-Glu epimerase / N-acetyl-D-glutamate racemase: LBWT_6660.
- L-Glutamate <=> D-Glutamate (R00260, EC 5.1.1.3). Catalysed by glutamate racemase: LBWT_31120.
- LL-2,6-Diaminoheptanedioate <=> meso-2,6-Diaminoheptanedioate (R02735, EC 5.1.1.7). Catalysed by diaminopimelate epimerase: LBWT_32670.
- meso-2,6-Diaminoheptanedioate => L-Lysine. meso-2,6-Diaminoheptanedioate <=> L-Lysine + CO2 (R00451, EC 4.1.1.20). Catalysed by diaminopimelate decarboxylase: LBWT_13370, LBWT_22380.
